Organism: Tyto alba. Proteins placed by automatic annotation (unreviewed entries).

Sub-pathway: acetoacetate from (S)-3-hydroxy-3-methylglutaryl-CoA
Step 1 of 1: hydroxymethylglutaryl-CoA lyase (EC 4.1.3.4). Genes: N341_03080 (A0A093EZK4)
  (3S)-3-hydroxy-3-methylglutaryl-CoA = acetoacetate + acetyl-CoA [RHEA:24404]

Pathway: (S)-3-hydroxy-3-methylglutaryl-CoA degradation (metabolic intermediate metabolism) in Tyto alba.
